Fatty acid beta-oxidation in Malassezia sympodialis ATCC 42132

Class: Lipid metabolism. Proteins placed by automatic annotation (unreviewed entries).

Other members. Genes: MSYG_4212 (M5ED92), MSYG_2602 (A0A1M8A6Z6)
